A KEGG organism pathway
Organism: Gemmatirosa kalamazoonensis (Prokaryotes > Bacteria > Gemmatimonadota > Gemmatirosa)
Derived from the reference map by orthology, which does not show that the pathway is active here.

## Reactions
* 1D-myo-Inositol 3-phosphate => myo-Inositol. 1D-myo-Inositol 3-phosphate + H2O <=> myo-Inositol + Orthophosphate (R01187, EC 3.1.3.25). Catalysed by myo-inositol-1(or 4)-monophosphatase: J421_2798.
* Inositol 1-phosphate => myo-Inositol. Inositol 1-phosphate + H2O <=> myo-Inositol + Orthophosphate (R01185, EC 3.1.3.25). Catalysed by myo-inositol-1(or 4)-monophosphatase: J421_2798.
* 3-Oxopropanoate => Acetyl-CoA. 3-Oxopropanoate + CoA + NAD+ <=> Acetyl-CoA + CO2 + NADH + H+ (R00705, EC 1.2.1.18, 1.2.1.27). Catalysed by malonate-semialdehyde dehydrogenase (acetylating) / methylmalonate-semialdehyde dehydrogenase: J421_3037.
* 3-Oxopropanoate => Acetyl-CoA. 3-Oxopropanoate + CoA + NADP+ <=> Acetyl-CoA + CO2 + NADPH + H+ (R00706, EC 1.2.1.18). Catalysed by malonate-semialdehyde dehydrogenase (acetylating) / methylmalonate-semialdehyde dehydrogenase: J421_3037.
* Glycerone phosphate => D-Glyceraldehyde 3-phosphate. D-Glyceraldehyde 3-phosphate <=> Glycerone phosphate (R01015, EC 5.3.1.1). Catalysed by triosephosphate isomerase (TIM): J421_3308.
* myo-Inositol => D-Glucuronate. myo-Inositol + Oxygen <=> D-Glucuronate + H2O (R01184, EC 1.13.99.1). Catalysed by inositol oxygenase: J421_5736.
* 1D-myo-Inositol 3-phosphate => 1-Phosphatidyl-1D-myo-inositol 3-phosphate. 1D-myo-Inositol 3-phosphate + CDP-diacylglycerol <=> 1-Phosphatidyl-1D-myo-inositol 3-phosphate + CMP (R13328, EC 2.7.8.-). Catalysed by phosphatidylinositol phosphate synthase: J421_3602.
* myo-Inositol 4-phosphate => myo-Inositol. myo-Inositol 4-phosphate + H2O <=> myo-Inositol + Orthophosphate (R01186, EC 3.1.3.25). Catalysed by myo-inositol-1(or 4)-monophosphatase: J421_2798.
* D-Glucose 6-phosphate <=> 1D-myo-Inositol 3-phosphate (R07324, EC 5.5.1.4). Catalysed by myo-inositol-1-phosphate synthase: J421_3601, J421_5640.

The pathway described above: Inositol phosphate metabolism - Gemmatirosa kalamazoonensis
KEGG pathway gba00562
Class: Metabolism > Carbohydrate metabolism
